Lipid metabolism > sphingolipid biosynthesis > glycosylinositol phosphorylceramide (GIPC) biosynthesis
Eucalyptus grandis, MapMan bin assignment (PLAZA 5.0)

Identifier: 5.4.14
Parent bin: Lipid metabolism > sphingolipid biosynthesis
Child terms with annotated genes: Lipid metabolism > sphingolipid biosynthesis > glycosylinositol phosphorylceramide (GIPC) biosynthesis > inositol phosphorylceramide synthase (IPCS) (2); Lipid metabolism > sphingolipid biosynthesis > glycosylinositol phosphorylceramide (GIPC) biosynthesis > inositol phosphorylceramide glucuronosyltransferase (IPUT1) (1); Lipid metabolism > sphingolipid biosynthesis > glycosylinositol phosphorylceramide (GIPC) biosynthesis > GIPC mannosyltransferase (GMT1) (2); Lipid metabolism > sphingolipid biosynthesis > glycosylinositol phosphorylceramide (GIPC) biosynthesis > GIPC N-acetylglucosamine transferase (GINT1) (1)

Lipid metabolism > sphingolipid biosynthesis > glycosylinositol phosphorylceramide (GIPC) biosynthesis > inositol phosphorylceramide synthase (IPCS) (2):
- LOC104426407 (phosphatidylinositol:ceramide inositolphosphotransferase 2)
- LOC104422423 (phosphatidylinositol:ceramide inositolphosphotransferase 1)

Lipid metabolism > sphingolipid biosynthesis > glycosylinositol phosphorylceramide (GIPC) biosynthesis > inositol phosphorylceramide glucuronosyltransferase (IPUT1) (1):
LOC104415354

Lipid metabolism > sphingolipid biosynthesis > glycosylinositol phosphorylceramide (GIPC) biosynthesis > GIPC mannosyltransferase (GMT1) (2):
LOC104424321, LOC104454377

Lipid metabolism > sphingolipid biosynthesis > glycosylinositol phosphorylceramide (GIPC) biosynthesis > GIPC N-acetylglucosamine transferase (GINT1) (1):
- LOC104454123 (glucosamine inositolphosphorylceramide transferase 1)
